Organism: Mystacornis crossleyi. Proteins placed by automatic annotation (unreviewed entries).

Sub-pathway: 7,8-dihydroneopterin triphosphate from GTP
Step 1 of 1: GTP cyclohydrolase I (EC 3.5.4.16). Genes: Gch1 (MYSCRO_R06981, A0A7L2SP80)
  GTP + H2O = 7,8-dihydroneopterin 3'-triphosphate + formate + H(+) [RHEA:17473]

Pathway: 7,8-dihydroneopterin triphosphate biosynthesis (cofactor biosynthesis) in Mystacornis crossleyi.
